Propanoate metabolism in unclassified Ruminococcus (metagenomic species pangenome msp_2006)
Subsystem of Gut microbiome atlas model msp_2006, a genome-scale metabolic model of unclassified Ruminococcus (metagenomic species pangenome msp_2006). It holds 8 reactions.
The model file names no subsystems; reactions are grouped by the subsystem or pathway that their identifiers have in BiGG, VMH, KEGG or MetaCyc, so a group may be only a fragment of its pathway.

1. Propinol adenylate:CoA ligase (AMP-forming), EC 6.2.1.1, 6.2.1.17
   CoA + Propionyladenylate -> AMP + Propionyl-CoA  (cytosol)

2. acetyl-CoA:phosphate acetyltransferase, EC 2.3.1.8
   Phosphate + H+ + Propionyl-CoA <-> CoA + Propionyl phosphate  (cytosol)

3. ATP:acetate phosphotransferase, EC 2.7.2.1, 2.7.2.15
   ADP + Propionyl phosphate -> ATP + H+ + Propionate  (cytosol)

4. 2-Hydroxybutyrate:NAD+ oxidoreductase, EC 1.1.1.27
   NADH + H+ + 2-Oxobutyrate -> NAD + 2-Hydroxybutyrate  (cytosol)

5. Glycerone-phosphate phospho-lyase, EC 4.2.3.3
   Glycerone-phosphate -> Phosphate + H+ + 2-Oxopropanal  (cytosol)

6. Propanoate:CoA ligase (AMP-forming), EC 6.2.1.1, 6.2.1.17
   PPi + Propionyladenylate -> ATP + H+ + Propionate  (cytosol)

7. Propane-1,2-diol:NAD+ oxidoreductase, EC 1.1.1.77
   NADH + H+ + L-Lactaldehyde -> NAD + 1,2-Propanediol  (cytosol)

8. Acetyl-CoA:formate C-acetyltransferase, EC 2.3.1.54
   CoA + 2-Oxobutyrate -> Formate + Propionyl-CoA  (cytosol)